Cell cycle organisation > mitosis and meiosis > meiotic recombination > meiotic crossover > FANCM-MHF DNA remodeling complex > component MHF1
Zostera marina, MapMan bin assignment (PLAZA 5.0)

Identifier: 13.3.5.5.4.2
Parent bin: Cell cycle organisation > mitosis and meiosis > meiotic recombination > meiotic crossover > FANCM-MHF DNA remodeling complex

Genes assigned to this bin (2):
- Zosma03g24050
- Zosma05g09180
